Organism: Aquabacterium commune. Proteins placed by automatic annotation (unreviewed entries).

Sub-pathway: adenosylcobalamin from cob(II)yrinate a,c-diamide
Step 2 of 7: corrinoid adenosyltransferase (EC 2.5.1.17). Genes: EV672_101323 (A0A4R6RN92)
  2 cob(II)yrinate a,c diamide + reduced [electron-transfer flavoprotein] + 2 ATP = 2 adenosylcob(III)yrinate a,c-diamide + 2 triphosphate + oxidized [electron-transfer flavoprotein] + 3 H(+) [RHEA:11528]
  2 cob(II)alamin + reduced [electron-transfer flavoprotein] + 2 ATP = 2 adenosylcob(III)alamin + 2 triphosphate + oxidized [electron-transfer flavoprotein] + 3 H(+) [RHEA:28671]
Step 5 of 7: adenosylcobinamide-phosphate guanylyltransferase (EC 2.7.7.62); adenosylcobinamide kinase (EC 2.7.1.156). Genes: EV672_101327 (A0A4R6RNA6)
  adenosylcob(III)inamide phosphate + GTP + H(+) = adenosylcob(III)inamide-GDP + diphosphate [RHEA:22712]
  adenosylcob(III)inamide + GTP = adenosylcob(III)inamide phosphate + GDP + H(+) [RHEA:15765]
  adenosylcob(III)inamide + ATP = adenosylcob(III)inamide phosphate + ADP + H(+) [RHEA:15769]
Step 7 of 7: adenosylcobinamide-GDP ribazoletransferase (EC 2.7.8.26). Genes: cobS (EV672_101321, A0A4R6RPX1)
  alpha-ribazole 5'-phosphate + adenosylcob(III)inamide-GDP = adenosylcob(III)alamin 5'-phosphate + GMP + H(+) [RHEA:23560]
  alpha-ribazole + adenosylcob(III)inamide-GDP = adenosylcob(III)alamin + GMP + H(+) [RHEA:16049]

Not placed at a step:
Other members. Genes: cobD (EV672_101518, A0A4R6RP27)

Pathway: adenosylcobalamin biosynthesis (cofactor biosynthesis) in Aquabacterium commune.
